# Tyrosine metabolism - Reichenbachiella agarivorans
KEGG pathway rek00350
Organism: Reichenbachiella agarivorans (Prokaryotes > Bacteria > Bacteroidota > Reichenbachiella)
Projected from a reference pathway through KEGG orthologs, so not all of it need apply to this organism.
Class: Metabolism > Amino acid metabolism

Tyrosine degradation, tyrosine => homogentisate (module M00044, partly present)
1. L-Tyrosine <=> 3-(4-Hydroxyphenyl)pyruvate. L-Tyrosine + 2-Oxoglutarate <=> 3-(4-Hydroxyphenyl)pyruvate + L-Glutamate (R00734, EC 2.6.1.1, 2.6.1.9). Catalysed by aspartate aminotransferase: N6H18_18285; histidinol-phosphate aminotransferase: hisC (N6H18_04410).
2. 3-(4-Hydroxyphenyl)pyruvate => Homogentisate. 3-(4-Hydroxyphenyl)pyruvate + Oxygen <=> Homogentisate + CO2 (R02521, EC 1.13.11.27). Catalysed by 4-hydroxyphenylpyruvate dioxygenase: hppD (N6H18_11515).
3. Homogentisate => 4-Maleylacetoacetate. Homogentisate + Oxygen <=> 4-Maleylacetoacetate (R02519, EC 1.13.11.5). Catalysed by homogentisate 1,2-dioxygenase: N6H18_17805.
4. 4-Maleylacetoacetate => 4-Fumarylacetoacetate. Reaction R03181. No gene is listed for this step.
5. 4-Fumarylacetoacetate => Acetoacetate + Fumarate. Acetoacetate + Fumarate <=> 4-Fumarylacetoacetate + H2O (R01364, EC 3.7.1.2). Catalysed by fumarylacetoacetase: fahA (N6H18_17790).
